Organism: Nymphaea colorata

Inferred computationally, by protein orthology, from the curated rice pathway; names of forms and residue numbers follow that pathway's proteins.

Steps:

Reaction 1: 9-cis-epoxycarotenoid dioxygenase
Inputs: 9'-cis-neoxanthin [plastid] + O2 [plastid]
Outputs: C25-allenic-apo-aldehyde [plastid] + xanthoxin [cytosol]
Catalyst: NC14G0013790 [plastid], 9-cis-epoxycarotenoid dioxygenase activity (EC 1.13.11.51)
Where:
  C25-allenic-apo-aldehyde = (3S,5R,6R)-3,5-dihydroxy-6,7-didehydro-5,6-dihydro-12'-apo-beta-caroten-12'-al
  xanthoxin = 2-cis,4-trans-xanthoxin

Genes (1): NC14G0013790

These steps make up the pathway: Abscisic acid biosynthesis
Plant Reactome R-NCO-1119374; GO: abscisic acid biosynthetic process (GO:0009688)

Part of: ABA biosynthesis and mediated signaling; Abscisic acid homeostasis